Coenzyme metabolism > NAD/NADP biosynthesis > Preiss-Handler salvage pathway
Aegilops tauschii, MapMan bin assignment (PLAZA 5.0)

Identifier: 7.9.2
Parent bin: Coenzyme metabolism > NAD/NADP biosynthesis
Child terms with annotated genes: Coenzyme metabolism > NAD/NADP biosynthesis > Preiss-Handler salvage pathway > nicotinamidase (NIC) (1); Coenzyme metabolism > NAD/NADP biosynthesis > Preiss-Handler salvage pathway > nicotinate phosphoribosyltransferase (NAPRT) (2)

Coenzyme metabolism > NAD/NADP biosynthesis > Preiss-Handler salvage pathway > nicotinamidase (NIC) (1):
AET6Gv20570700

Coenzyme metabolism > NAD/NADP biosynthesis > Preiss-Handler salvage pathway > nicotinate phosphoribosyltransferase (NAPRT) (2):
- AET5Gv21152100
- AET2Gv20685200
